Adenosylcobalamin biosynthesis in Allobosea vaviloviae

Class: Cofactor biosynthesis. Proteins placed by automatic annotation (unreviewed entries).

Sub-pathway: cob(II)yrinate a,c-diamide from precorrin-2 (aerobic route)
Step 9 of 10: hydrogenobyrinic acid a,c-diamide synthase (glutamine-hydrolyzing) (EC 6.3.5.9). Genes: cobB (AE618_16290, A0A0N1F2J8), cobB (BHK69_09240, A0A1D7TZT5)
  hydrogenobyrinate + 2 L-glutamine + 2 ATP + 2 H2O = hydrogenobyrinate a,c-diamide + 2 L-glutamate + 2 ADP + 2 phosphate + 2 H(+) [RHEA:12544]

Sub-pathway: adenosylcobalamin from cob(II)yrinate a,c-diamide
Step 2 of 7: corrinoid adenosyltransferase (EC 2.5.1.17). Genes: AE618_15765 (A0A0N1F385), BHK69_09315 (A0A1D7UAA9)
  2 cob(II)yrinate a,c diamide + reduced [electron-transfer flavoprotein] + 2 ATP = 2 adenosylcob(III)yrinate a,c-diamide + 2 triphosphate + oxidized [electron-transfer flavoprotein] + 3 H(+) [RHEA:11528]
  2 cob(II)alamin + reduced [electron-transfer flavoprotein] + 2 ATP = 2 adenosylcob(III)alamin + 2 triphosphate + oxidized [electron-transfer flavoprotein] + 3 H(+) [RHEA:28671]
Step 2 of 7: corrinoid adenosyltransferase (EC 2.5.1.17). Genes: AE618_23110 (A0A0N0M8T1), BHK69_02545 (A0A1D7TWN3)
  2 cob(II)alamin + reduced [electron-transfer flavoprotein] + 2 ATP = 2 adenosylcob(III)alamin + 2 triphosphate + oxidized [electron-transfer flavoprotein] + 3 H(+) [RHEA:28671]
  2 cob(II)yrinate a,c diamide + reduced [electron-transfer flavoprotein] + 2 ATP = 2 adenosylcob(III)yrinate a,c-diamide + 2 triphosphate + oxidized [electron-transfer flavoprotein] + 3 H(+) [RHEA:11528]
Step 5 of 7: adenosylcobinamide-phosphate guanylyltransferase (EC 2.7.7.62); adenosylcobinamide kinase (EC 2.7.1.156). Genes: BHK69_09310 (A0A1D7TZT9)
  adenosylcob(III)inamide phosphate + GTP + H(+) = adenosylcob(III)inamide-GDP + diphosphate [RHEA:22712]
  adenosylcob(III)inamide + GTP = adenosylcob(III)inamide phosphate + GDP + H(+) [RHEA:15765]
  adenosylcob(III)inamide + ATP = adenosylcob(III)inamide phosphate + ADP + H(+) [RHEA:15769]
Step 5 of 7: adenosylcobinamide-phosphate guanylyltransferase (EC 2.7.7.62); adenosylcobinamide kinase (EC 2.7.1.156). Genes: AE618_23105 (A0A0N1N299)
  adenosylcob(III)inamide phosphate + GTP + H(+) = adenosylcob(III)inamide-GDP + diphosphate [RHEA:22712]
  adenosylcob(III)inamide + ATP = adenosylcob(III)inamide phosphate + ADP + H(+) [RHEA:15769]
  adenosylcob(III)inamide + GTP = adenosylcob(III)inamide phosphate + GDP + H(+) [RHEA:15765]
Step 7 of 7: adenosylcobinamide-GDP ribazoletransferase (EC 2.7.8.26). Genes: cobS (AE618_12815, A0A0N0MC77), cobS (BHK69_13720, A0A1D7U1Y8)
  alpha-ribazole 5'-phosphate + adenosylcob(III)inamide-GDP = adenosylcob(III)alamin 5'-phosphate + GMP + H(+) [RHEA:23560]
  alpha-ribazole + adenosylcob(III)inamide-GDP = adenosylcob(III)alamin + GMP + H(+) [RHEA:16049]

Not placed at a step:
Member: threonine-phosphate decarboxylase (EC 4.1.1.81). Genes: AE618_23120 (A0A0N1FDB4), BHK69_09330 (A0A1D7TZU1)
  O-phospho-L-threonine + H(+) = (R)-1-aminopropan-2-yl phosphate + CO2 [RHEA:11492]
Other members. Genes: AE618_23615 (A0A0N0M8D3), cobD (AE618_23115, A0A0N0M9J4), AE618_16285 (A0A0N0MAC6), AE618_16275 (A0A0N0MB58), AE618_23620 (A0A0N1EZ82), cobH (AE618_23625, A0A0N1F9Q7), AE618_23610 (A0A0N1N045), cobQ (AE618_18045, A0A0N1N0R2), cobQ (BHK69_04930, A0A1D7TXS3), BHK69_09245 (A0A1D7TZS0), BHK69_09270 (A0A1D7TZS4), cobH (BHK69_09275, A0A1D7TZT3), cobD (BHK69_09325, A0A1D7TZT6), BHK69_09255 (A0A1D7TZT7), BHK69_09260 (A0A1D7UAC6), BHK69_09265 (A0A1D7UAC8)
